Glycolysis / Gluconeogenesis in Mycoplasma felifaucium ATCC 43428
Subsystem of EMBL GEMs Mycoplasma felifaucium ATCC 43428, a genome-scale metabolic model of Mycoplasma felifaucium ATCC 43428. It holds 18 reactions and 18 genes.
The model file names no subsystems; reactions are grouped by the subsystem or pathway that their identifiers have in BiGG, VMH, KEGG or MetaCyc, so a group may be only a fragment of its pathway.

reaction | equation | compartment | EC | gene rule | PMID
Alcohol dehydrogenase (ethanol, NADP) | Ethanol + Nicotinamide adenine dinucleotide phosphate ⇌ Acetaldehyde + H+ + Nicotinamide adenine dinucleotide phosphate - reduced | cytosol | 1.1.1.1, 1.1.1.184, 1.1.1.2 | WP_027334972.1 | -
Enolase | D-Glycerate 2-phosphate ⇌ H2O + Phosphoenolpyruvate | cytosol | 4.2.1.11 | WP_027334809.1 | -
Pyruvate kinase | ADP + H+ + Phosphoenolpyruvate → ATP + Pyruvate | cytosol | 2.7.1.40 | WP_027334911.1 | -
Pyruvate dehydrogenase | Coenzyme A + Nicotinamide adenine dinucleotide + Pyruvate → Acetyl-CoA + CO2 + Nicotinamide adenine dinucleotide - reduced | cytosol | 2.3.1.12 | (WP_027334631.1 and WP_027334632.1 and WP_036435926.1) or (WP_027334631.1 and WP_027334632.1 and WP_036435924.1 and WP_036435926.1) | -
Fructose-bisphosphate aldolase | D-Fructose 1,6-bisphosphate ⇌ Dihydroxyacetone phosphate + Glyceraldehyde 3-phosphate | cytosol | 4.1.2.13 | WP_027334921.1 | -
Triose-phosphate isomerase | Dihydroxyacetone phosphate ⇌ Glyceraldehyde 3-phosphate | cytosol | 5.3.1.1 | WP_027334818.1 | -
Glyceraldehyde-3-phosphate dehydrogenase | Glyceraldehyde 3-phosphate + Nicotinamide adenine dinucleotide + Phosphate ⇌ 3-Phospho-D-glyceroyl phosphate + H+ + Nicotinamide adenine dinucleotide - reduced | cytosol | 1.2.1.59 | WP_027334594.1 | -
Phosphoglycerate kinase | 3-Phospho-D-glycerate + ATP ⇌ 3-Phospho-D-glyceroyl phosphate + ADP | cytosol | 2.7.2.3 | WP_027335092.1 | -
Fructose-bisphosphatase | D-Fructose 1,6-bisphosphate + H2O → D-Fructose 6-phosphate + Phosphate | cytosol | 3.1.3.11 | - | -
Glucose-6-phosphate isomerase | D-Glucose 6-phosphate ⇌ D-Fructose 6-phosphate | cytosol | 5.3.1.9 | WP_027334822.1 | -
Glucose-1-phosphatase | D-Glucose 1-phosphate + H2O → D-Glucose + Phosphate | periplasm | 3.1.3.10 | WP_027334709.1 | -
Phosphoglycerate mutase | D-Glycerate 2-phosphate ⇌ 3-Phospho-D-glycerate | cytosol | 5.4.2.12 | WP_027335097.1 | -
Glucose-1-phosphatase | D-Glucose 1-phosphate + H2O → D-Glucose + Phosphate | cytosol | 3.1.3.10 | WP_027334709.1 | -
Hexokinase (D-glucose:ATP) | ATP + D-Glucose → ADP + D-Glucose 6-phosphate + H+ | cytosol | 2.7.1.2 | - | -
Glucose-6-phosphate phosphatase | D-Glucose 6-phosphate + H2O → D-Glucose + Phosphate | cytosol | 3.1.3.9 | WP_027334662.1 or WP_027335048.1 or WP_036436316.1 | -
Glycogen phosphorylase | Glycogen + Phosphate → D-Glucose 1-phosphate | cytosol | - | - | -
Glucose-1-phosphate adenylyltransferase | ATP + D-Glucose 1-phosphate + H+ → ADPglucose + Diphosphate | cytosol | 2.7.7.27 | WP_084260957.1 | -
Glycogen synthase (ADPGlc) | ADPglucose → ADP + Glycogen + H+ | cytosol | 2.4.1.21 | - | -

Genes: WP_027334972.1, WP_027334809.1, WP_027334921.1, WP_027334709.1, WP_027334662.1, WP_027335048.1, WP_036436316.1, WP_027334594.1, WP_084260957.1, WP_027334631.1, WP_027334632.1, WP_036435926.1, WP_036435924.1, WP_027334822.1, WP_027335092.1, WP_027335097.1, WP_027334911.1, WP_027334818.1